One subsystem of Gut microbiome atlas model msp_1626, a genome-scale metabolic model of unclassified Oscillospiraceae (metagenomic species pangenome msp_1626): 4 reactions.
The model file names no subsystems; reactions are grouped by the subsystem or pathway that their identifiers have in BiGG, VMH, KEGG or MetaCyc, so a group may be only a fragment of its pathway.

reaction | equation | compartment | EC | gene rule | PMID
Propinol adenylate:CoA ligase (AMP-forming) | CoA + Propionyladenylate => AMP + Propionyl-CoA | cytosol | 6.2.1.1, 6.2.1.17 | - | -
Glycerone-phosphate phospho-lyase | Glycerone-phosphate => Phosphate + H+ + 2-Oxopropanal | cytosol | 4.2.3.3 | - | -
Propanoate:CoA ligase (AMP-forming) | PPi + Propionyladenylate => ATP + H+ + Propionate | cytosol | 6.2.1.1, 6.2.1.17 | - | -
Lactoyl-CoA hydro-lyase | Lactoyl-CoA <=> H2O + Acrylyl-CoA | cytosol | 4.2.1.54 | - | -

Subsystem: Propanoate metabolism